Organism: Oryza sativa ssp. japonica
Source: MapMan bin assignment (PLAZA 5.0)

Rad54-like group (2):
- LOC4330819 (DNA repair and recombination protein RAD54-like)
- LOC4348805 (protein CHROMATIN REMODELING 20)

SSO1653-like group (6):
- LOC4328386 (TATA-binding protein-associated factor BTAF1)
- LOC4337517 (SNF2 domain-containing protein ENL1-like)
- CSB (DNA excision repair protein CSB-like)
- LOC4325745 (F-box protein At3g54460)
- LOC4338212 (switch 2)
- LOC9266414 (SNF2 domain-containing protein ENL1-like)

Rad5/16-like group (6):
- LOC4343361 (DNA repair protein RAD16)
- LOC4344820 (helicase-like transcription factor CHR28)
- LOC4326436 (helicase-like transcription factor CHR28)
- LOC4337089 (helicase-like transcription factor CHR28)
- LOC4329524 (DNA repair protein RAD5A)
- LOC4344076 (putative SWI/SNF-related matrix-associated actin-dependent regulator of chromatin subfamily A member 3-like 1)

SMARCAL1-like group (2):
LOC4344031, LOC4343803

MapMan bin: Chromatin organisation > nucleosome remodeling > other chromatin remodeling activities
Identifier: 12.4.8
Parent bin: Chromatin organisation > nucleosome remodeling
Child terms with annotated genes: Chromatin organisation > nucleosome remodeling > other chromatin remodeling activities > Rad54-like group (2); Chromatin organisation > nucleosome remodeling > other chromatin remodeling activities > SSO1653-like group (6); Chromatin organisation > nucleosome remodeling > other chromatin remodeling activities > Rad5/16-like group (6); Chromatin organisation > nucleosome remodeling > other chromatin remodeling activities > SMARCAL1-like group (2)
